A KEGG organism pathway
Organism: Chlorella variabilis (Eukaryotes > Plants > Green algae > Trebouxiophyceae)
The steps and any description are KEGG's general ones. This genome's genes are matched to them by orthology.

## Interactions and regulation (reference wiring, genes placed by orthology)
CHLNCDRAFT_20630 [DRS2] changes state to Phosphatidylserine.
CHLNCDRAFT_13330 [DUSP2S] inhibits CHLNCDRAFT_9304 [ERK].
CHLNCDRAFT_140375 [PQLC2] changes state to L-Arginine.
CHLNCDRAFT_144280 [VPS11] group (CHLNCDRAFT_144280 [VPS11], CHLNCDRAFT_135924 [VPS16], CHLNCDRAFT_139164 [VPS18], CHLNCDRAFT_144693 [VPS33A], CHLNCDRAFT_134018 [VPS39], CHLNCDRAFT_133107 [VPS41]) binds CHLNCDRAFT_139910 [RAB7A]/CHLNCDRAFT_35566 [RAB7A].

## Genes
CHLNCDRAFT_134482: hypothetical protein [K04718; EC 2.7.1.91]
CHLNCDRAFT_9304: hypothetical protein [K04371; EC 2.7.11.24]
CHLNCDRAFT_13330: hypothetical protein [K04459; EC 3.1.3.16, 3.1.3.48]
CHLNCDRAFT_20630: hypothetical protein [K14802; EC 7.6.2.1]
CHLNCDRAFT_134274: hypothetical protein [K20177]
CHLNCDRAFT_144060: hypothetical protein [K20178]
CHLNCDRAFT_144280: hypothetical protein [K20179]
CHLNCDRAFT_135924: hypothetical protein [K20180]
CHLNCDRAFT_139164: hypothetical protein [K20181]
CHLNCDRAFT_144693: hypothetical protein [K20182]
CHLNCDRAFT_134018: hypothetical protein [K20183]
CHLNCDRAFT_133107: hypothetical protein [K20184]
CHLNCDRAFT_139910: hypothetical protein [K07897; EC 3.6.5.2]
CHLNCDRAFT_35566: hypothetical protein [K07897; EC 3.6.5.2]
CHLNCDRAFT_140375: hypothetical protein [K23678]
CHLNCDRAFT_133981: hypothetical protein [K01581; EC 4.1.1.17]
CHLNCDRAFT_36997: hypothetical protein [K00411; EC 7.1.1.8]
CHLNCDRAFT_35098: hypothetical protein [K01052; EC 3.1.1.13]
CHLNCDRAFT_144143: hypothetical protein [K06129; EC 3.1.1.5]

This pathway is Efferocytosis - Chlorella variabilis.
KEGG pathway cvr04148
Class: Cellular Processes > Transport and catabolism
